Carbohydrate-active enzymes of one genome, by CAZy family (locus or protein name [GenBank protein]).
Glycoside Hydrolases (GH) in 15 proteins; GlycosylTransferases (GT) in 24 proteins; Carbohydrate Esterases (CE) in 4 proteins; Carbohydrate-Binding Modules (CBM) in 5 proteins

GH3
  B7L39_16780 [ARG29160.1]
GH23
  B7L39_09965 [ARG27923.1]
  B7L39_14990 [ARG29573.1]
  B7L39_18930 [ARG29648.1]
  B7L39_09985 [ARG27926.1]
  B7L39_11665 [ARG28227.1]
GH23+CBM50+CBM50+CBM50+CBM50+CBM50+CBM50+CBM50+CBM50
  B7L39_01730 [ARG26382.1]
GH25
  B7L39_15035 [ARG28844.1]
GH103
  B7L39_08430 [ARG27637.1]
  B7L39_13970 [ARG28657.1]
GH108
  B7L39_01605 [ARG29509.1]
  B7L39_02275 [ARG26482.1]
GHnc
  B7L39_09520 [ARG27837.1]
  B7L39_08435 [ARG27638.1]
GT2
  B7L39_00775 [ARG26200.1]
  B7L39_09305 [ARG27795.1]
  B7L39_09810 [ARG27893.1]
  B7L39_16880 [ARG29180.1]
  B7L39_14365 [ARG28725.1]
  B7L39_07980 [ARG27555.1]
  B7L39_11255 [ARG28158.1]
  B7L39_07510 [ARG27472.1]
GT4
  B7L39_11250 [ARG28157.1]
  B7L39_16790 [ARG29162.1]
  B7L39_14370 [ARG28726.1]
  B7L39_14380 [ARG28728.1]
  B7L39_16470 [ARG29101.1]
  B7L39_14385 [ARG28729.1]
GT19
  B7L39_04705 [ARG26948.1]
GT20
  B7L39_18170 [ARG29421.1]
GT25
  B7L39_11240 [ARG28155.1]
GT28
  B7L39_13265 [ARG28526.1]
GT30
  B7L39_13135 [ARG28503.1]
GT51
  B7L39_12525 [ARG28393.1]
  B7L39_01020 [ARG26248.1]
  B7L39_08255 [ARG27604.1]
GT119
  B7L39_08425 [ARG27636.1]
  B7L39_15545 [ARG28934.1]
CE4
  B7L39_13335 [ARG28540.1]
  B7L39_07515 [ARG27473.1]
CE4+GH153
  B7L39_00770 [ARG26199.1]
CE11
  B7L39_13235 [ARG28520.1]
CBM50
  B7L39_14920 [ARG28827.1]
  B7L39_18255 [ARG29438.1]
  B7L39_09030 [ARG27743.1]
  B7L39_13405 [ARG28553.1]

Name of this entry: Acinetobacter baumannii USA2.